Pathway: Tryptophan metabolism - Pestalotiopsis fici
KEGG pathway pfy00380
Organism: Pestalotiopsis fici (Eukaryotes > Fungi > Ascomycetes > Sordariomycetes)
Genes are placed on KEGG's reference pathway by orthology. The organism may not use every step.
Class: Metabolism > Amino acid metabolism

Tryptophan metabolism, tryptophan => kynurenine => 2-aminomuconate (module M00038, complete in this genome):
(1) L-Tryptophan => L-Formylkynurenine. L-Tryptophan + Oxygen <=> L-Formylkynurenine (R00678, EC 1.13.11.52). Catalysed by indoleamine 2,3-dioxygenase: PFICI_02204, PFICI_03646, PFICI_06657, PFICI_14031.
(2) L-Formylkynurenine => L-Kynurenine. L-Formylkynurenine + H2O <=> Formate + L-Kynurenine (R01959, EC 3.5.1.9). Catalysed by kynurenine formamidase: PFICI_07662.
(3) L-Kynurenine => 3-Hydroxy-L-kynurenine. L-Kynurenine + Oxygen + NADPH + H+ <=> 3-Hydroxy-L-kynurenine + NADP+ + H2O (R01960, EC 1.14.13.9). Catalysed by kynurenine 3-monooxygenase: PFICI_13745.
(4) 3-Hydroxy-L-kynurenine => 3-Hydroxyanthranilate. 3-Hydroxy-L-kynurenine + H2O <=> 3-Hydroxyanthranilate + L-Alanine (R02668, EC 3.7.1.3). Catalysed by kynureninase: PFICI_05600, PFICI_14030.
(5) 3-Hydroxyanthranilate => 2-Amino-3-carboxymuconate semialdehyde. 3-Hydroxyanthranilate + Oxygen <=> 2-Amino-3-carboxymuconate semialdehyde (R02665, EC 1.13.11.6). Catalysed by 3-hydroxyanthranilate 3,4-dioxygenase: PFICI_01811.
(6) 2-Amino-3-carboxymuconate semialdehyde => 2-Aminomuconate semialdehyde. 2-Amino-3-carboxymuconate semialdehyde <=> 2-Aminomuconate semialdehyde + CO2 (R04323, EC 4.1.1.45). Catalysed by aminocarboxymuconate-semialdehyde decarboxylase: PFICI_02126.
(7) 2-Aminomuconate semialdehyde => 2-Aminomuconate. 2-Aminomuconate semialdehyde + NAD+ + H2O <=> 2-Aminomuconate + H+ + NADH (R03889, EC 1.2.1.32). Catalysed by aminomuconate-semialdehyde dehydrogenase: PFICI_02120.

Further reactions:
- 5-Hydroxy-L-tryptophan => Serotonin. 5-Hydroxy-L-tryptophan <=> Serotonin + CO2 (R02701, EC 4.1.1.28). Catalysed by aromatic-L-amino-acid/L-tryptophan decarboxylase: PFICI_12923.
- L-Tryptophan => Tryptamine. L-Tryptophan <=> Tryptamine + CO2 (R00685, EC 4.1.1.105, 4.1.1.28). Catalysed by aromatic-L-amino-acid/L-tryptophan decarboxylase: PFICI_12923.
- 3-Hydroxyanthranilate => Cinnavalininate. 2 3-Hydroxyanthranilate + 4 Oxygen <=> Cinnavalininate + 2 Superoxide + 2 Hydrogen peroxide + 2 H+ (R02670, EC 1.11.1.21, 1.11.1.6). Catalysed by catalase: PFICI_03340, PFICI_05532, PFICI_12797, PFICI_14334, PFICI_15078; catalase-peroxidase: PFICI_12497.
- Indole-3-acetaldehyde => Indole-3-acetate. Indole-3-acetaldehyde + NAD+ + H2O <=> Indole-3-acetate + NADH + H+ (R02678, EC 1.2.1.3). Catalysed by aldehyde dehydrogenase (NAD+): PFICI_01008, PFICI_01711, PFICI_01726, PFICI_02200, PFICI_02278, PFICI_03403, PFICI_04020, PFICI_05301, PFICI_12735, PFICI_13731, PFICI_15174.
- L-Tryptophan => Indolepyruvate. L-Tryptophan + H2O + Oxygen <=> Indolepyruvate + Ammonia + Hydrogen peroxide (R00677, EC 1.4.3.2). Catalysed by L-amino-acid oxidase: PFICI_00965, PFICI_07966.
- (Indol-3-yl)acetamide => Indole-3-acetate. (Indol-3-yl)acetamide + H2O <=> Indole-3-acetate + Ammonia (R03096, EC 3.5.1.4). Catalysed by amidase: PFICI_00103, PFICI_02730, PFICI_03294, PFICI_03613, PFICI_03621, PFICI_06506, PFICI_06646, PFICI_08117, PFICI_08562, PFICI_09532, PFICI_09576, PFICI_10119, PFICI_10559, PFICI_10800, PFICI_11522, PFICI_12020, PFICI_12427, PFICI_12836, PFICI_13071, PFICI_13072, PFICI_14788.
- 3-Indoleacetonitrile => Indole-3-acetate. 3-Indoleacetonitrile + 2 H2O <=> Indole-3-acetate + Ammonia (R03093, EC 3.5.5.1). Catalysed by nitrilase: PFICI_02756, PFICI_09266, PFICI_11864, PFICI_11917, PFICI_12363, PFICI_12386.
- L-Formylkynurenine => Formylanthranilate. L-Formylkynurenine + H2O <=> Formylanthranilate + L-Alanine (R03936, EC 3.7.1.3). Catalysed by kynureninase: PFICI_05600, PFICI_14030.
- Formylanthranilate => Anthranilate. Formylanthranilate + H2O <=> Formate + Anthranilate (R00988, EC 3.5.1.9). Catalysed by kynurenine formamidase: PFICI_07662.
- L-Kynurenine => Anthranilate. L-Kynurenine + H2O <=> Anthranilate + L-Alanine (R00987, EC 3.7.1.3). Catalysed by kynureninase: PFICI_05600, PFICI_14030.
- L-Kynurenine => 4-(2-Aminophenyl)-2,4-dioxobutanoate. L-Kynurenine + 2-Oxoglutarate <=> 4-(2-Aminophenyl)-2,4-dioxobutanoate + L-Glutamate (R01956, EC 2.6.1.7). Catalysed by kynurenine aminotransferase: PFICI_06462, PFICI_08822.
- 3-Hydroxy-L-kynurenine => 4-(2-Amino-3-hydroxyphenyl)-2,4-dioxobutanoate. 3-Hydroxy-L-kynurenine + 2-Oxoglutarate <=> 4-(2-Amino-3-hydroxyphenyl)-2,4-dioxobutanoate + L-Glutamate (R04171, EC 2.6.1.7). Catalysed by kynurenine aminotransferase: PFICI_06462, PFICI_08822.
- 3-Hydroxykynurenamine => 4,8-Dihydroxyquinoline. 3-Hydroxykynurenamine + Oxygen <=> 4,8-Dihydroxyquinoline + Ammonia + Hydrogen peroxide (R04907, EC 1.4.3.4). Catalysed by monoamine oxidase: PFICI_10776.
- 2-Oxoadipate => Glutaryl-CoA. 2-Oxoadipate + CoA + NAD+ <=> Glutaryl-CoA + CO2 + NADH + H+ (R01933, EC 1.2.1.-). Catalysed by dihydrolipoyl dehydrogenase: PFICI_03506; 2-oxoglutarate dehydrogenase E2 component (dihydrolipoamide succinyltransferase): PFICI_03490.
- Glutaryl-CoA => Crotonoyl-CoA. Glutaryl-CoA + Electron-transferring flavoprotein <=> Crotonoyl-CoA + Reduced electron-transferring flavoprotein + CO2 (R02488, EC 1.3.8.6). Catalysed by glutaryl-CoA dehydrogenase: PFICI_05853.
- Crotonoyl-CoA => (S)-3-Hydroxybutanoyl-CoA. (S)-3-Hydroxybutanoyl-CoA <=> Crotonoyl-CoA + H2O (R03026, EC 4.2.1.17). Catalysed by enoyl-CoA hydratase: PFICI_00330, PFICI_05350.
- Acetoacetyl-CoA => Acetyl-CoA. 2 Acetyl-CoA <=> CoA + Acetoacetyl-CoA (R00238, EC 2.3.1.9). Catalysed by acetyl-CoA C-acetyltransferase: PFICI_04235, PFICI_13661.
- 5-Hydroxy-L-tryptophan => 5-Hydroxy-N-formylkynurenine. 5-Hydroxy-L-tryptophan + Oxygen <=> 5-Hydroxy-N-formylkynurenine (R02702, EC 1.13.11.52). Catalysed by indoleamine 2,3-dioxygenase: PFICI_02204, PFICI_03646, PFICI_06657, PFICI_14031.
- 5-Hydroxy-N-formylkynurenine => 5-Hydroxykynurenine. 5-Hydroxy-N-formylkynurenine + H2O <=> 5-Hydroxykynurenine + Formate (R04911, EC 3.5.1.9). Catalysed by kynurenine formamidase: PFICI_07662.
- 5-Hydroxykynurenine => 5-Hydroxykynurenamine. 5-Hydroxykynurenamine + CO2 <=> 5-Hydroxykynurenine (R04909, EC 4.1.1.28). Catalysed by aromatic-L-amino-acid/L-tryptophan decarboxylase: PFICI_12923.
- 5-Hydroxykynurenamine => 4,6-Dihydroxyquinoline. 5-Hydroxykynurenamine + H2O + Oxygen <=> 4,6-Dihydroxyquinoline + Ammonia + Hydrogen peroxide + H2O (R04908, EC 1.4.3.4). Catalysed by monoamine oxidase: PFICI_10776.
- Serotonin => 5-Hydroxyindoleacetaldehyde. Serotonin + H2O + Oxygen <=> 5-Hydroxyindoleacetaldehyde + Ammonia + Hydrogen peroxide (R02908, EC 1.4.3.4). Catalysed by monoamine oxidase: PFICI_10776.
- 5-Hydroxyindoleacetaldehyde => 5-Hydroxyindoleacetate. 5-Hydroxyindoleacetaldehyde + NAD+ + H2O <=> 5-Hydroxyindoleacetate + H+ + NADH (R04903, EC 1.2.1.3). Catalysed by aldehyde dehydrogenase (NAD+): PFICI_01008, PFICI_01711, PFICI_01726, PFICI_02200, PFICI_02278, PFICI_03403, PFICI_04020, PFICI_05301, PFICI_12735, PFICI_13731, PFICI_15174.
- Serotonin => Formyl-5-hydroxykynurenamine. Serotonin + Oxygen <=> Formyl-5-hydroxykynurenamine (R02909, EC 1.13.11.52). Catalysed by indoleamine 2,3-dioxygenase: PFICI_02204, PFICI_03646, PFICI_06657, PFICI_14031.
- Melatonin => Formyl-N-acetyl-5-methoxykynurenamine. Melatonin + Oxygen <=> Formyl-N-acetyl-5-methoxykynurenamine (R03628, EC 1.13.11.52). Catalysed by indoleamine 2,3-dioxygenase: PFICI_02204, PFICI_03646, PFICI_06657, PFICI_14031.
- Melatonin => 6-Hydroxymelatonin. Melatonin + [Reduced NADPH---hemoprotein reductase] + Oxygen <=> 6-Hydroxymelatonin + [Oxidized NADPH---hemoprotein reductase] + H2O (R03629, EC 1.14.14.1). Catalysed by cytochrome P450 / NADPH-cytochrome P450 reductase: PFICI_12838, PFICI_13799, PFICI_14893.
- Tryptamine => Indole-3-acetaldehyde. Tryptamine + H2O + Oxygen <=> Indole-3-acetaldehyde + Ammonia + Hydrogen peroxide (R02173, EC 1.4.3.4). Catalysed by monoamine oxidase: PFICI_10776.

Other genes on the map:
- PFICI_00876: hypothetical protein [K00838; EC 2.6.1.57, 2.6.1.39, 2.6.1.27, 2.6.1.5]
- PFICI_05473: hypothetical protein [K00838; EC 2.6.1.57, 2.6.1.39, 2.6.1.27, 2.6.1.5]
- PFICI_07657: hypothetical protein [K00838; EC 2.6.1.57, 2.6.1.39, 2.6.1.27, 2.6.1.5]
- PFICI_08638: hypothetical protein [K00838; EC 2.6.1.57, 2.6.1.39, 2.6.1.27, 2.6.1.5]

Compounds on the reference map, across all species:
Acetyl-CoA; L-Tryptophan; Anthranilate; 2-Oxoadipate; L-Kynurenine; Indolepyruvate; Acetoacetyl-CoA; Tryptamine; Indole; Glutaryl-CoA; 3-Hydroxyanthranilate; Indole-3-acetaldehyde; 5-Hydroxy-L-tryptophan; Serotonin; Crotonoyl-CoA; Indole-3-acetate; Indole-3-ethanol; N-Acetylserotonin; 7,8-Dihydroxykynurenate; (S)-3-Hydroxybutanoyl-CoA; 7,8-Dihydro-7,8-dihydroxykynurenate; 4-(2-Aminophenyl)-2,4-dioxobutanoate; Melatonin; 4-Hydroxy-2-quinolinecarboxylic acid; 2-Aminophenol; 2-Aminophenoxazin-3-one; N-Acetylisatin; 2-Aminomuconate; N-Acetylindoxyl; Xanthurenic acid; (Indol-3-yl)acetamide; L-Formylkynurenine; 2,3-Dihydroxyindole; Indole-3-acetaldehyde oxime; 3-Indoleacetonitrile; 3-Hydroxy-L-kynurenine; (Indol-3-yl)glycolaldehyde; gamma-Oxalocrotonate; 2-Formylaminobenzaldehyde; Quinolinate; 2-Aminomuconate semialdehyde; 2-Amino-3-carboxymuconate semialdehyde; 5-Hydroxyindoleacetaldehyde; 5-Hydroxyindoleacetate; 3-Hydroxykynurenamine; 4,8-Dihydroxyquinoline; 5-Hydroxykynurenamine; 4,6-Dihydroxyquinoline; Cinnavalininate; 5-(3'-Carboxy-3'-oxopropenyl)-4,6-dihydroxypicolinate; Formyl-N-acetyl-5-methoxykynurenamine; 6-Hydroxymelatonin; 3-Methylindolepyruvate; 4-(2-Amino-3-hydroxyphenyl)-2,4-dioxobutanoate; 5-Hydroxyindolepyruvate; Formyl-5-hydroxykynurenamine; 5-Hydroxy-N-formylkynurenine; 5-Hydroxykynurenine; 4-(2-Amino-5-hydroxyphenyl)-2,4-dioxobutanoate; Formylanthranilate; 5-(2'-Formylethyl)-4,6-dihydroxypicolinate; 5-(2'-Carboxyethyl)-4,6-dihydroxypicolinate; 5-(3'-Carboxy-3'-oxopropyl)-4,6-dihydroxypicolinate; Indoxyl; 5-Methoxytryptamine; 5-Methoxyindoleacetate; 6-Hydroxykynurenate; 8-Methoxykynurenate; 3-Methoxyanthranilate; 5-Hydroxyindoleacetylglycine; 3-Methyldioxyindole; 2-Formaminobenzoylacetate; Glucobrassicin; N-Methylserotonin; N-Methyltryptamine; Skatole; Picolinic acid; Indolylmethylthiohydroximate; Indolylmethyl-desulfoglucosinolate; S-(Indolylmethylthiohydroximoyl)-L-cysteine; N-Hydroxyl-tryptamine; (R)-(Indol-3-yl)lactate; 2-Oxoindole-3-acetate

Modules complete in this genome:
- Tryptophan metabolism, tryptophan => kynurenine => 2-aminomuconate (M00038)
- NAD biosynthesis, tryptophan => quinolinate => NAD (M00912)

Related pathways:
- Glycolysis / Gluconeogenesis; Phenylalanine, tyrosine and tryptophan biosynthesis; Nicotinate and nicotinamide metabolism
